Glycosaminoglycan biosynthesis - chondroitin sulfate / dermatan sulfate - Carettochelys insculpta (pitted-shelled turtle)
KEGG pathway ciz00532
Organism: Carettochelys insculpta (pitted-shelled turtle) (Eukaryotes > Animals > Reptiles > Testudines)
The steps and any description are KEGG's general ones. This genome's genes are matched to them by orthology.
Only part of this genome's gene assignments is listed here.
Class: Metabolism > Glycan biosynthesis and metabolism

[Glycosaminoglycan biosynthesis, linkage tetrasaccharide (module M00057, complete in this genome)]
(1) [Protein]-L-serine => (Xyl)1 (Ser)1. UDP-D-xylose + [Protein]-L-serine <=> UDP + G00154 (R05925, EC 2.4.2.26). Catalysed by protein xylosyltransferase: XYLT1 (142021720), XYLT2 (142023584).
(2) (Xyl)1 (Ser)1 => (Gal)1 (Xyl)1 (Ser)1. UDP-D-galactose + G00154 <=> UDP + G00155 (R05926, EC 2.4.1.133). Catalysed by xylosylprotein 4-beta-galactosyltransferase: B4GALT7 (142021072).
(3) (Gal)1 (Xyl)1 (Ser)1 => (Gal)2 (Xyl)1 (Ser)1. UDP-D-galactose + G00155 <=> UDP + G00156 (R05927, EC 2.4.1.134). Catalysed by galactosylxylosylprotein 3-beta-galactosyltransferase: B3GALT6 (142025645).
(4) (Gal)2 (Xyl)1 (Ser)1 => (Gal)2 (GlcA)1 (Xyl)1 (Ser)1. UDP-D-glucuronate + G00156 <=> UDP + G00157 (R05928, EC 2.4.1.135). Catalysed by galactosylgalactosylxylosylprotein 3-beta-glucuronosyltransferase 3: B3GAT3 (142019159).

[Glycosaminoglycan biosynthesis, chondroitin sulfate backbone (module M00058, complete in this genome)]
(1) (Gal)2 (GlcA)1 (Xyl)1 (Ser)1 => (Gal)2 (GalNAc)1 (GlcA)1 (Xyl)1 (Ser)1. UDP-N-acetyl-D-galactosamine + G00157 <=> UDP + G00158 (R05929, EC 2.4.1.174). Catalysed by chondroitin sulfate N-acetylgalactosaminyltransferase 1/2: CSGALNACT1 (142012873), CSGALNACT2 (142015678).
(2) (Gal)2 (GalNAc)1 (GlcA)1 (Xyl)1 (Ser)1 => (Gal)2 (GalNAc)1 (GlcA)2 (Xyl)1 (Ser)1. UDP-D-glucuronate + G00158 <=> UDP + G00159 (R05931, EC 2.4.1.226). Catalysed by chondroitin polymerizing factor: CHPF (142017085); chondroitin polymerizing factor 2: CHPF2 (142008240); chondroitin sulfate synthase: CHSY3 (142013536), CHSY1 (142019820).
(3) (Gal)2 (GalNAc)1 (GlcA)2 (Xyl)1 (Ser)1 => (Gal)2 (GalNAc)2 (GlcA)2 (Xyl)1 (Ser)1. UDP-N-acetyl-D-galactosamine + G00159 <=> UDP + G00160 (R05932, EC 2.4.1.175). Catalysed by chondroitin polymerizing factor: CHPF; chondroitin sulfate synthase: CHSY3, CHSY1.

[Further reactions]
* Chondroitin <=> Dermatan (R04104, EC 5.1.3.19). Catalysed by chondroitin-glucuronate 5-epimerase: DSEL (142009434), DSE (142011366).

[Other genes on the map]
* CHST11 (142007251): (RefSeq) carbohydrate sulfotransferase 11 isoform X1 [K01017; EC 2.8.2.5]
* CHST3 (142016093): (RefSeq) carbohydrate sulfotransferase 3 isoform X1 [K01020; EC 2.8.2.17]
* UST (142011262): dermatan/chondrotin sulfate uronyl 2-O-sulfotransferase UST [K03193; EC 2.8.2.-]
* CHST12 (142021598): (RefSeq) carbohydrate sulfotransferase 12 [K04742; EC 2.8.2.5]
* CHST7 (142012228): (RefSeq) carbohydrate sulfotransferase 7 [K04743; EC 2.8.2.17]
* CHST13 (142018955): (RefSeq) carbohydrate sulfotransferase 13 isoform X1 [K07779; EC 2.8.2.5]
* CHST14 (142015365): (RefSeq) carbohydrate sulfotransferase 14 [K08105; EC 2.8.2.35]
* CHST15 (142015839): (RefSeq) carbohydrate sulfotransferase 15 [K08106; EC 2.8.2.33]

[Modules complete in this genome]
* Glycosaminoglycan biosynthesis, linkage tetrasaccharide (M00057)
* Glycosaminoglycan biosynthesis, chondroitin sulfate backbone (M00058)
